A KEGG organism pathway
Organism: Candidatus Nanosynbacter sp. TM7-008 (Prokaryotes > Bacteria > Bacteria incertae sedis > Nanosynbacter)
The steps and any description are KEGG's general ones. This genome's genes are matched to them by orthology.
Only part of this genome's gene assignments is listed here.

Reactions
- UDP-N-acetyl-alpha-D-glucosamine => UDP-N-acetyl-3-(1-carboxyvinyl)-D-glucosamine. Phosphoenolpyruvate + UDP-N-acetyl-alpha-D-glucosamine <=> UDP-N-acetyl-3-(1-carboxyvinyl)-D-glucosamine + Orthophosphate (R00660, EC 2.5.1.7). Catalysed by UDP-N-acetylglucosamine 1-carboxyvinyltransferase: LRM48_003145.
- UDP-N-acetyl-3-(1-carboxyvinyl)-D-glucosamine => UDP-N-acetylmuramate. UDP-N-acetylmuramate + NAD+ <=> UDP-N-acetyl-3-(1-carboxyvinyl)-D-glucosamine + NADH + H+ (R03191, EC 1.3.1.98). Catalysed by UDP-N-acetylmuramate dehydrogenase: murB (LRM48_003180).
- UDP-N-acetyl-3-(1-carboxyvinyl)-D-glucosamine => UDP-N-acetylmuramate. UDP-N-acetylmuramate + NADP+ <=> UDP-N-acetyl-3-(1-carboxyvinyl)-D-glucosamine + NADPH + H+ (R03192, EC 1.3.1.98). Catalysed by UDP-N-acetylmuramate dehydrogenase: murB.
- D-Fructose 6-phosphate <=> D-Mannose 6-phosphate. D-Mannose 6-phosphate <=> D-Fructose 6-phosphate (R00772, EC 5.3.1.8). Catalysed by glucose/mannose-6-phosphate isomerase: LRM48_000200.
- UDP-glucose <=> UDP-alpha-D-galactose (R00291, EC 5.1.3.2). Catalysed by UDP-glucose 4-epimerase: galE (LRM48_003670).
- alpha-D-Glucose 6-phosphate <=> beta-D-Fructose 6-phosphate (R02740, EC 5.3.1.9). Catalysed by glucose/mannose-6-phosphate isomerase: LRM48_000200.
- alpha-D-Glucose 6-phosphate <=> D-Fructose 6-phosphate (R13199, EC 5.3.1.9). Catalysed by glucose/mannose-6-phosphate isomerase: LRM48_000200.
- D-Glucose 1-phosphate => dTDP-glucose. dTTP + D-Glucose 1-phosphate <=> Diphosphate + dTDP-glucose (R02328, EC 2.7.7.24). Catalysed by glucose-1-phosphate thymidylyltransferase: rfbA (LRM48_003835).

The pathway described above: Amino sugar and nucleotide sugar metabolism - Candidatus Nanosynbacter sp. TM7-008
KEGG pathway nant00520
Class: Metabolism > Glycan biosynthesis and metabolism
